UMP biosynthesis via de novo pathway in Acaryochloris thomasi RCC1774

Class: Pyrimidine metabolism. Proteins placed by automatic annotation (unreviewed entries).

Sub-pathway: (S)-dihydroorotate from bicarbonate
Step 1 of 3: carbamoyl-phosphate synthase (glutamine-hydrolyzing) (EC 6.3.5.5); glutaminase (EC 3.5.1.2). Genes: carA_3 (C1752_06651, A0A2W1JK63)
  hydrogencarbonate + L-glutamine + 2 ATP + H2O = carbamoyl phosphate + L-glutamate + 2 ADP + phosphate + 2 H(+) [RHEA:18633]
  L-glutamine + H2O = L-glutamate + NH4(+) [RHEA:15889]
Step 1 of 3: carbamoyl-phosphate synthase (glutamine-hydrolyzing) (EC 6.3.5.5); carbamoyl-phosphate synthase (ammonia) (EC 6.3.4.16). Genes: carB_2 (C1752_04477, A0A2W1JD68)
  hydrogencarbonate + L-glutamine + 2 ATP + H2O = carbamoyl phosphate + L-glutamate + 2 ADP + phosphate + 2 H(+) [RHEA:18633]
  hydrogencarbonate + NH4(+) + 2 ATP = carbamoyl phosphate + 2 ADP + phosphate + 2 H(+) [RHEA:18029]
Step 2 of 3: aspartate carbamoyltransferase (EC 2.1.3.2). Genes: pyrB_1 (C1752_00880, A0A2W1K352)
  carbamoyl phosphate + L-aspartate = N-carbamoyl-L-aspartate + phosphate + H(+) [RHEA:20013]
Step 3 of 3: dihydroorotase (EC 3.5.2.3). Genes: pyrC_3 (C1752_03675, A0A2W1JFI5)
  (S)-dihydroorotate + H2O = N-carbamoyl-L-aspartate + H(+) [RHEA:24296]

Sub-pathway: orotate from (S)-dihydroorotate (quinone route)
Step 1 of 1: dihydroorotate dehydrogenase (quinone) (EC 1.3.5.2). Genes: pyrD_4 (C1752_11504, A0A2W1JH64)
  (S)-dihydroorotate + a quinone = orotate + a quinol [RHEA:30187]

Sub-pathway: UMP from orotate
Step 1 of 2: orotate phosphoribosyltransferase (EC 2.4.2.10). Genes: pyrE_1 (C1752_01202, A0A2W1JV20)
  orotidine 5'-phosphate + diphosphate = orotate + 5-phospho-alpha-D-ribose 1-diphosphate [RHEA:10380]
Step 2 of 2: orotidine-5'-phosphate decarboxylase (EC 4.1.1.23). Genes: pyrF_1 (C1752_04312, A0A2W1JDM4)
  orotidine 5'-phosphate + H(+) = UMP + CO2 [RHEA:11596]

Not placed at a step:
Other members. Genes: pyrD_2 (C1752_08665, A0A2W1J9J0)
